One subsystem of EMBL GEMs Microbulbifer donghaiensis CGMCC 1 7063, a genome-scale metabolic model of Microbulbifer donghaiensis CGMCC 1 7063: 5 reactions and 3 genes.
The model file names no subsystems; reactions are grouped by the subsystem or pathway that their identifiers have in BiGG, VMH, KEGG or MetaCyc, so a group may be only a fragment of its pathway.

1. 4 Hydroxyphenylpyruvateoxygen oxidoreductase, EC 1.13.11.27
   3-(4-Hydroxyphenyl)pyruvate + O2 → CO2 + Homogentisate  (cytosol)
   Genes: WP_073274345.1

2. Homogentisateoxygen 1 2 oxidoreductase  decyclizing, EC 1.13.11.5
   O2 + Homogentisate → H+ + 4 Maleylacetoacetate  (cytosol)

3. Maleylacetoacetate isomerase, EC 5.2.1.2
   4 Maleylacetoacetate → 4 Fumarylacetoacetate  (cytosol)
   Genes: WP_073271196.1

4. Fumarylacetoacetase, EC 3.7.1.2
   H2O + 4 Fumarylacetoacetate → Acetoacetate + Fumarate + H+  (cytosol)

5. 2-hydroxyhepta-2,4-diene-1,7-dioate isomerase
   2-Hydroxyhepta-2-4-dienedioate ⇌ 2-Oxohept-3-ene-1,7-dioate  (cytosol)
   Genes: WP_073276419.1

Subsystem: Tyrosine metabolism